EMBL GEMs Ureaplasma canigenitalium ATCC 51252: Transport, Outer Membrane Porin
Organism: Ureaplasma canigenitalium ATCC 51252
9 reactions.
The model file names no subsystems; reactions are grouped by the subsystem or pathway that their identifiers have in BiGG, VMH, KEGG or MetaCyc, so a group may be only a fragment of its pathway.

reaction | equation | compartment | EC | gene rule | PMID
4-aminobutyrate transport via diffusion (extracellular to periplasm) | 4-Aminobutanoate [extracellular space] <=> 4-Aminobutanoate [periplasm] | several | - | - | -
Deoxyguanosine transport via diffusion (extracellular to periplasm) | Deoxyguanosine [extracellular space] <=> Deoxyguanosine [periplasm] | several | - | - | -
Glycerophoglycerol transport via diffusion (extracellular to periplasm) | Glycerophosphoglycerol [extracellular space] <=> Glycerophosphoglycerol [periplasm] | several | - | - | -
H2O transport via diffusion (extracellular to periplasm) | H2O [extracellular space] <=> H2O [periplasm] | several | - | none (spontaneous) | -
Magnesium (Mg+2) transport via diffusion (extracellular to periplasm) | Magnesium [extracellular space] <=> Magnesium [periplasm] | several | - | - | -
Ammonia transport via diffusion (extracellular to periplasm) | Ammonium [extracellular space] <=> Ammonium [periplasm] | several | - | none (spontaneous) | -
Phosphate transport via diffusion (extracellular to periplasm) | Phosphate [extracellular space] <=> Phosphate [periplasm] | several | - | - | -
L-Prolinylglycine transport via diffusion (extracellular to periplasm) | L-Prolinylglycine [extracellular space] <=> L-Prolinylglycine [periplasm] | several | - | - | -
Pyridoxal transport via diffusion (extracellular) | Pyridoxal [extracellular space] <=> Pyridoxal [periplasm] | several | - | - | -